Organism: Levilactobacillus paucivorans. Proteins placed by automatic annotation (unreviewed entries).

Sub-pathway: (S)-malate from fumarate
Step 1 of 1: fumarate hydratase (EC 4.2.1.2). Genes: fumC (IV54_GL000059, A0A0R2LQD0)
  (S)-malate = fumarate + H2O [RHEA:12460]

Pathway: tricarboxylic acid cycle (carbohydrate metabolism) in Levilactobacillus paucivorans.
